Gut microbiome atlas model msp_0413: Streptomycin biosynthesis
Organism: unclassified Phascolarctobacterium (metagenomic species pangenome msp_0413)
5 reactions.
The model file names no subsystems; reactions are grouped by the subsystem or pathway that their identifiers have in BiGG, VMH, KEGG or MetaCyc, so a group may be only a fragment of its pathway.

- H2O + Inositol 3-phosphate -> Phosphate + H+ + L-Inositol in the cytosol. 1D-myo-Inositol 3-phosphate phosphahydrolase (EC 3.1.3.25), no gene assigned.
- Glucose-1-phosphate + TTP <-> PPi + dTDPglucose in the cytosol. dTTP:alpha-D-glucose-1-phosphate thymidylyltransferase (EC 2.7.7.24, 2.7.7.33), no gene assigned.
- dTDPglucose -> H2O + dTDP-4-oxo-6-deoxy-D-glucose in the cytosol. dTDPglucose 4,6-hydro-lyase (EC 4.2.1.46), no gene assigned.
- dTDP-4-oxo-6-deoxy-D-glucose <-> dTDP-4-oxo-L-rhamnose in the cytosol. dTDP-4-dehydro-6-deoxy-D-glucose 3,5-epimerase (EC 5.1.3.13), no gene assigned.
- NADPH + H+ + dTDP-4-oxo-L-rhamnose -> NADP + dTDP-rhamnose in the cytosol. dTDP-6-deoxy-L-mannose:NADP+ 4-oxidoreductase (EC 1.1.1.133), no gene assigned.